A KEGG organism pathway
Organism: Candidatus Doolittlea endobia (Prokaryotes > Bacteria > Enterobacteria > Doolittlea)
Projected from a reference pathway through KEGG orthologs, so not all of it need apply to this organism.

Reaction sequence 1 (genes listed for only part of it)
Step 1: Dimethylallyl diphosphate + Isopentenyl diphosphate => Geranyl diphosphate. Dimethylallyl diphosphate + Isopentenyl diphosphate <=> Diphosphate + Geranyl diphosphate (R01658, EC 2.5.1.1). Catalysed by farnesyl diphosphate synthase: ispA (MHIR_DE00068).
Step 2: Geranyl diphosphate + Isopentenyl diphosphate => trans,trans-Farnesyl diphosphate. Geranyl diphosphate + Isopentenyl diphosphate <=> Diphosphate + trans,trans-Farnesyl diphosphate (R02003, EC 2.5.1.10). Catalysed by farnesyl diphosphate synthase: ispA.
Step 3: trans,trans-Farnesyl diphosphate + Isopentenyl diphosphate => Geranylgeranyl diphosphate. Reaction R02061. No gene is listed for this step.

Further reactions
2-Phospho-4-(cytidine 5'-diphospho)-2-C-methyl-D-erythritol => 2-C-Methyl-D-erythritol 2,4-cyclodiphosphate. 2-Phospho-4-(cytidine 5'-diphospho)-2-C-methyl-D-erythritol <=> 2-C-Methyl-D-erythritol 2,4-cyclodiphosphate + CMP (R05637, EC 4.6.1.12). Catalysed by 2-C-methyl-D-erythritol 2,4-cyclodiphosphate synthase: ispF (MHIR_DE00247).
trans,trans-Farnesyl diphosphate => di-trans,poly-cis-Undecaprenyl diphosphate. trans,trans-Farnesyl diphosphate + 8 Isopentenyl diphosphate <=> di-trans,poly-cis-Undecaprenyl diphosphate + 8 Diphosphate (R06447, EC 2.5.1.31). Catalysed by undecaprenyl diphosphate synthase: ispU (MHIR_DE00695).

Name of this pathway: Terpenoid backbone biosynthesis - Candidatus Doolittlea endobia
KEGG pathway den00900
Class: Metabolism > Metabolism of terpenoids and polyketides

Terpenoids, also known as isoprenoids, are a large class of natural products consisting of isoprene (C5) units. There are two biosynthetic pathways, the mevalonate pathway and the non-mevalonate pathway or the MEP/DOXP pathway, for the terpenoid building blocks: isopentenyl diphosphate (IPP) and dimethylallyl diphosphate (DMAPP). The action of prenyltransferases then generates higher-order building blocks: geranyl diphosphate (GPP), farsenyl diphosphate (FPP), and geranylgeranyl diphosphate (GGPP), which are the precursors of monoterpenoids (C10), sesquiterpenoids (C15), and diterpenoids (C20), respectively. Condensation of these building blocks gives rise to the precursors of sterols (C30) and carotenoids (C40). The MEP/DOXP pathway is absent in higher animals and fungi, but in green plants the MEP/DOXP and mevalonate pathways co-exist in separate cellular compartments. The MEP/DOXP pathway, operating in the plastids, is responsible for the formation of essential oil monoterpenes and linalyl acetate, some sesquiterpenes, diterpenes, and carotenoids and phytol. The mevalonate pathway, operating in the cytosol, gives rise to triterpenes, sterols, and most sesquiterpenes.
